Organism: Streptomyces wuyuanensis. Proteins placed by automatic annotation (unreviewed entries).

Member: N-acetylmuramic acid 6-phosphate etherase (EC 4.2.1.126). Genes: murQ (SAMN05444921_11512, A0A1G9X130)
  N-acetyl-D-muramate 6-phosphate + H2O = N-acetyl-D-glucosamine 6-phosphate + (R)-lactate [RHEA:26410]

Pathway: N-acetylmuramate degradation (amino-sugar metabolism) in Streptomyces wuyuanensis.
